A KEGG organism pathway
Organism: Thiorhodovibrio winogradskyi (Prokaryotes > Bacteria > other Gammaproteobacteria > Thiorhodovibrio)
The steps and any description are KEGG's general ones. This genome's genes are matched to them by orthology.

Reaction sequence 1:
Step 1: Phosphoenolpyruvate + D-Erythrose 4-phosphate => 2-Dehydro-3-deoxy-D-arabino-heptonate 7-phosphate. Phosphoenolpyruvate + D-Erythrose 4-phosphate + H2O <=> 2-Dehydro-3-deoxy-D-arabino-heptonate 7-phosphate + Orthophosphate (R01826, EC 2.5.1.54). Catalysed by 3-deoxy-7-phosphoheptulonate synthase: aroG (Thiowin_02876).
Step 2: 2-Dehydro-3-deoxy-D-arabino-heptonate 7-phosphate => 3-Dehydroquinate. 2-Dehydro-3-deoxy-D-arabino-heptonate 7-phosphate <=> 3-Dehydroquinate + Orthophosphate (R03083, EC 4.2.3.4). Catalysed by 3-dehydroquinate synthase: aroB (Thiowin_01089).
Step 3: 3-Dehydroquinate <=> 3-Dehydroshikimate. 3-Dehydroquinate <=> 3-Dehydroshikimate + H2O (R03084, EC 4.2.1.10). Catalysed by 3-dehydroquinate dehydratase II: aroQ (Thiowin_01629).
Step 4: 3-Dehydroshikimate <=> Shikimate. Shikimate + NADP+ <=> 3-Dehydroshikimate + NADPH + H+ (R02413, EC 1.1.1.25). Catalysed by shikimate dehydrogenase: aroE (Thiowin_03787).
Step 5: Shikimate => Shikimate 3-phosphate. ATP + Shikimate <=> ADP + Shikimate 3-phosphate (R02412, EC 2.7.1.71). Catalysed by shikimate kinase: aroK (Thiowin_01090).
Step 6: Shikimate 3-phosphate <=> 5-O-(1-Carboxyvinyl)-3-phosphoshikimate. Phosphoenolpyruvate + Shikimate 3-phosphate <=> Orthophosphate + 5-O-(1-Carboxyvinyl)-3-phosphoshikimate (R03460, EC 2.5.1.19). Catalysed by 3-phosphoshikimate 1-carboxyvinyltransferase: aroA (Thiowin_02855).
Step 7: 5-O-(1-Carboxyvinyl)-3-phosphoshikimate => Chorismate. 5-O-(1-Carboxyvinyl)-3-phosphoshikimate <=> Chorismate + Orthophosphate (R01714, EC 4.2.3.5). Catalysed by chorismate synthase: aroC (Thiowin_02622).

Reaction sequence 2:
Step 1: Chorismate => Anthranilate. Chorismate + Ammonia <=> Anthranilate + Pyruvate + H2O (R00985, EC 4.1.3.27). Catalysed by anthranilate synthase component I: trpE (Thiowin_03830); anthranilate synthase component II: trpG (Thiowin_02927). Alternatively: Chorismate + L-Glutamine <=> Anthranilate + Pyruvate + L-Glutamate (R00986, EC 4.1.3.27). Catalysed by anthranilate synthase component I: trpE; anthranilate synthase component II: trpG.
Step 2: Anthranilate <=> N-(5-Phospho-D-ribosyl)anthranilate. N-(5-Phospho-D-ribosyl)anthranilate + Diphosphate <=> Anthranilate + 5-Phospho-alpha-D-ribose 1-diphosphate (R01073, EC 2.4.2.18). Catalysed by anthranilate phosphoribosyltransferase: trpD_2 (Thiowin_02926).
Step 3: N-(5-Phospho-D-ribosyl)anthranilate <=> 1-(2-Carboxyphenylamino)-1-deoxy-D-ribulose 5-phosphate (R03509, EC 5.3.1.24). Catalysed by phosphoribosylanthranilate isomerase: trpF (Thiowin_01912).
Step 4: 1-(2-Carboxyphenylamino)-1-deoxy-D-ribulose 5-phosphate <=> Indoleglycerol phosphate. 1-(2-Carboxyphenylamino)-1-deoxy-D-ribulose 5-phosphate <=> Indoleglycerol phosphate + CO2 + H2O (R03508, EC 4.1.1.48). Catalysed by indole-3-glycerol phosphate synthase: trpC (Thiowin_02925).
Step 5: Indoleglycerol phosphate <=> L-Tryptophan. L-Serine + Indoleglycerol phosphate <=> L-Tryptophan + D-Glyceraldehyde 3-phosphate + H2O (R02722, EC 4.2.1.20). Catalysed by tryptophan synthase alpha chain: trpA (Thiowin_01914); tryptophan synthase beta chain: trpB_1 (Thiowin_01913); tryptophan synthase beta chain: trpB_2 (Thiowin_04724).

Reaction sequence 3:
Step 1: Chorismate <=> Prephenate (R01715, EC 5.4.99.5). Catalysed by chorismate mutase / prephenate dehydratase: pheA (Thiowin_02389).
Step 2: Prephenate <=> 3-(4-Hydroxyphenyl)pyruvate. Prephenate + NAD+ <=> 3-(4-Hydroxyphenyl)pyruvate + CO2 + NADH + H+ (R01728, EC 1.3.1.12). Catalysed by prephenate dehydrogenase: tyrC (Thiowin_02387).
Step 3: 3-(4-Hydroxyphenyl)pyruvate <=> L-Tyrosine. L-Tyrosine + 2-Oxoglutarate <=> 3-(4-Hydroxyphenyl)pyruvate + L-Glutamate (R00734, EC 2.6.1.1, 2.6.1.9). Catalysed by aspartate aminotransferase: Thiowin_02635; histidinol-phosphate aminotransferase: hisC2_1 (Thiowin_00302), hisC2_2 (Thiowin_02388).

Further reactions:
* Prephenate => Phenylpyruvate. Prephenate <=> Phenylpyruvate + H2O + CO2 (R01373, EC 4.2.1.51). Catalysed by chorismate mutase / prephenate dehydratase: pheA.
* Phenylpyruvate <=> L-Phenylalanine. L-Phenylalanine + 2-Oxoglutarate <=> Phenylpyruvate + L-Glutamate (R00694, EC 2.6.1.1, 2.6.1.9). Catalysed by aspartate aminotransferase: Thiowin_02635; histidinol-phosphate aminotransferase: hisC2_1, hisC2_2.
* L-Arogenate => L-Phenylalanine. L-Arogenate <=> L-Phenylalanine + H2O + CO2 (R00691, EC 4.2.1.51). Catalysed by chorismate mutase / prephenate dehydratase: pheA.
* Indoleglycerol phosphate <=> Indole. Indoleglycerol phosphate <=> Indole + D-Glyceraldehyde 3-phosphate (R02340, EC 4.2.1.20). Catalysed by tryptophan synthase alpha chain: trpA; tryptophan synthase beta chain: trpB_1; tryptophan synthase beta chain: trpB_2.
* Indole => L-Tryptophan. L-Serine + Indole <=> L-Tryptophan + H2O (R00674, EC 4.2.1.20). Catalysed by tryptophan synthase alpha chain: trpA; tryptophan synthase beta chain: trpB_1; tryptophan synthase beta chain: trpB_2.

Name of this pathway: Phenylalanine, tyrosine and tryptophan biosynthesis - Thiorhodovibrio winogradskyi
KEGG pathway twg00400
Class: Metabolism > Amino acid metabolism

Modules complete in this genome:
* Shikimate pathway, phosphoenolpyruvate + erythrose-4P => chorismate (M00022)
* Tryptophan biosynthesis, chorismate => tryptophan (M00023)
